Organism: Petunia axillaris
Source: MapMan bin assignment (PLAZA 5.0)

Genes assigned to this bin (1):
- Peaxi162Scf00338g00013

MapMan bin: Protein modification > phosphorylation > TKL protein kinase superfamily > URK kinase families > protein kinase (URK-2)
Identifier: 18.4.1.29.2
Parent bin: Protein modification > phosphorylation > TKL protein kinase superfamily > URK kinase families
